Organism: Spirodela polyrhiza
Source: MapMan bin assignment (PLAZA 5.0)

Genes assigned to this bin (1):
- Spipo32G0009500

MapMan bin: Photosynthesis > photophosphorylation > photosystem II > PS-II complex > component PsbR
Identifier: 1.1.1.2.8
Parent bin: Photosynthesis > photophosphorylation > photosystem II > PS-II complex
